Organism: Amycolatopsis saalfeldensis. Proteins placed by automatic annotation (unreviewed entries).

Member: anhydro-N-acetylmuramic acid kinase (EC 2.7.1.170). Genes: anmK (SAMN04489732_116165, A0A1H8YHS9)
  1,6-anhydro-N-acetyl-beta-muramate + ATP + H2O = N-acetyl-D-muramate 6-phosphate + ADP + H(+) [RHEA:24952]

Pathway: peptidoglycan recycling (cell wall biogenesis) in Amycolatopsis saalfeldensis.
